amino acid metabolism > synthesis > glutamate family > arginine > N-acetylglutamate-5-P reductase;amino acid metabolism
Chlamydomonas reinhardtii, MapMan bin assignment (MapMan 3, JGI v5.5)

Parent bin: amino acid metabolism > synthesis > glutamate family > arginine
Child terms with annotated genes: amino acid metabolism > synthesis > glutamate family > arginine > N-acetylglutamate-5-P reductase;amino acid metabolism > synthesis (1)

amino acid metabolism > synthesis > glutamate family > arginine > N-acetylglutamate-5-P reductase;amino acid metabolism > synthesis (1):
- CHLRE_03g146187v5 (uncharacterized protein)
